Organism: Papio anubis. Proteins placed by automatic annotation (unreviewed entries).

Sub-pathway: phosphatidylglycerol from CDP-diacylglycerol
Step 1 of 2: CDP-diacylglycerol--glycerol-3-phosphate 1-phosphatidyltransferase (EC 2.7.8.5). Genes: ENSPANG00000019870.3 (A0A096NT72)
  a CDP-1,2-diacyl-sn-glycerol + sn-glycerol 3-phosphate = a 1,2-diacyl-sn-glycero-3-phospho-(1'-sn-glycero-3'-phosphate) + CMP + H(+) [RHEA:12593]

Pathway: phosphatidylglycerol biosynthesis (phospholipid metabolism) in Papio anubis.
